Glycogen biosynthesis in Nonomuraea pusilla

Class: Glycan biosynthesis. Proteins placed by automatic annotation (unreviewed entries).

Member: glucose-1-phosphate adenylyltransferase (EC 2.7.7.27). Genes: glgC (SAMN05660976_01286, A0A1H7KKU4)
  alpha-D-glucose 1-phosphate + ATP + H(+) = ADP-alpha-D-glucose + diphosphate [RHEA:12120]
Member: maltokinase (EC 2.7.1.175). Genes: SAMN05660976_06265 (A0A1H8BZ78)
  D-maltose + ATP = alpha-maltose 1-phosphate + ADP + H(+) [RHEA:31915]
Other members. Genes: glgB (SAMN05660976_06256, A0A1H8BYK7)
